A KEGG organism pathway
Organism: Fictibacillus enclensis (Prokaryotes > Bacteria > Bacilli > Fictibacillus)
Genes are placed on KEGG's reference pathway by orthology. The organism may not use every step.
Only part of this genome's gene assignments is listed here.

## Genes
- ligA (QNH15_02255): DNA ligase (NAD+) [K01972; EC 6.5.1.2]
- dnaB (QNH15_25995): replicative DNA helicase [K02314; EC 5.6.2.3]
- dnaG (QNH15_15540): DNA primase [K02316; EC 2.7.7.101]
- polA (QNH15_17425): DNA polymerase I [K02335; EC 2.7.7.7]
- dnaN (QNH15_00010): DNA polymerase III subunit beta [K02338; EC 2.7.7.7]
- holA (QNH15_15700): DNA polymerase III subunit delta [K02340; EC 2.7.7.7]
- holB (QNH15_00185): DNA polymerase III subunit delta' [K02341; EC 2.7.7.7]
- dnaX (QNH15_00120): DNA polymerase III subunit gamma/tau [K02343; EC 2.7.7.7]
- ssb (QNH15_26025): single-strand DNA-binding protein [K03111]
- QNH15_11280: PolC-type DNA polymerase III [K03763; EC 2.7.7.7]

The pathway described above: DNA replication - Fictibacillus enclensis
KEGG pathway fec03030
Class: Genetic Information Processing > Replication and repair
